TRNA-queuosine biosynthesis in Pontivivens nitratireducens

Class: tRNA modification. Proteins placed by automatic annotation (unreviewed entries).

Member: tRNA-guanosine(34) preQ1 transglycosylase (EC 2.4.2.29). Genes: tgt (G8E03_08220, A0A6G7VKX6)
  7-aminomethyl-7-carbaguanine + guanosine(34) in tRNA = 7-aminomethyl-7-carbaguanosine(34) in tRNA + guanine [RHEA:24104]
Member: S-adenosylmethionine:tRNA ribosyltransferase-isomerase (EC 2.4.99.17). Genes: queA (G8E03_11875, A0A6G7VN24)
  7-aminomethyl-7-carbaguanosine(34) in tRNA + S-adenosyl-L-methionine = epoxyqueuosine(34) in tRNA + adenine + L-methionine + 2 H(+) [RHEA:32155]
Member: epoxyqueuosine reductase (EC 1.17.99.6). Genes: queG (G8E03_03925, A0A6G7VIR1)
  epoxyqueuosine(34) in tRNA + AH2 = queuosine(34) in tRNA + A + H2O [RHEA:32159]
